One subsystem of EMBL GEMs Vibrio sonorensis CAIM 1076, a genome-scale metabolic model of Vibrio sonorensis CAIM 1076: 6 reactions and 6 genes.
The model file names no subsystems; reactions are grouped by the subsystem or pathway that their identifiers have in BiGG, VMH, KEGG or MetaCyc, so a group may be only a fragment of its pathway.

reaction | equation | compartment | EC | gene rule | PMID
Fumarase | Fumarate + H2O <-> L-Malate | cytosol | 4.2.1.2 | WP_070964155.1 or WP_070965335.1 | -
Malate dehydrogenase | L-Malate + NAD+ <-> H+ + NADH + Oxaloacetate | cytosol | 1.1.1.37 | WP_070963173.1 or WP_070971342.1 | -
Citrate synthase | Acetyl-CoA + H2O + Oxaloacetate -> Citrate + CoA + H+ | cytosol | 2.3.3.3 | WP_070962757.1 | -
Aconitase | Citrate <-> Isocitrate | cytosol | 4.2.1.3 | WP_070962308.1 | -
Aconitase (half-reaction B, Isocitrate hydro-lyase) | Cis-Aconitate + H2O <-> Isocitrate | cytosol | 4.2.1.3 | WP_070962308.1 | -
Aconitase (half-reaction A, Citrate hydro-lyase) | Citrate <-> Cis-Aconitate + H2O | cytosol | 4.2.1.3 | WP_070962308.1 | -

Genes: WP_070962308.1, WP_070962757.1, WP_070964155.1, WP_070965335.1, WP_070963173.1, WP_070971342.1

Subsystem: Citric Acid Cycle